Organism: Paenibacillus agri. Proteins placed by automatic annotation (unreviewed entries).

Member: pyridoxal 5'-phosphate synthase (glutamine hydrolyzing) (EC 4.3.3.6). Genes: pdxS (HPT30_02510, A0A850EFN7)
  aldehydo-D-ribose 5-phosphate + D-glyceraldehyde 3-phosphate + L-glutamine = pyridoxal 5'-phosphate + L-glutamate + phosphate + 3 H2O + H(+) [RHEA:31507]
Member: pyridoxal 5'-phosphate synthase (glutamine hydrolyzing) (EC 4.3.3.6); glutaminase (EC 3.5.1.2). Genes: pdxT (HPT30_02505, A0A850EDF8)
  aldehydo-D-ribose 5-phosphate + D-glyceraldehyde 3-phosphate + L-glutamine = pyridoxal 5'-phosphate + L-glutamate + phosphate + 3 H2O + H(+) [RHEA:31507]
  L-glutamine + H2O = L-glutamate + NH4(+) [RHEA:15889]

Pathway: pyridoxal 5'-phosphate biosynthesis (cofactor biosynthesis) in Paenibacillus agri.
